Tyrosine, Tryptophan, and Phenylalanine Metabolism in Methylosarcina fibrata AML C10
Subsystem of EMBL GEMs Methylosarcina fibrata AML C10, a genome-scale metabolic model of Methylosarcina fibrata AML C10. It holds 19 reactions and 21 genes.
The model file names no subsystems; reactions are grouped by the subsystem or pathway that their identifiers have in BiGG, VMH, KEGG or MetaCyc, so a group may be only a fragment of its pathway.

- D-Erythrose 4-phosphate + H2O + Phosphoenolpyruvate → 2-Dehydro-3-deoxy-D-arabino-heptonate 7-phosphate + Phosphate in the cytosol. 3-deoxy-D-arabino-heptulosonate 7-phosphate synthetase (EC 2.5.1.54), encoded by WP_020561623.1.
- 2-Dehydro-3-deoxy-D-arabino-heptonate 7-phosphate → 3-Dehydroquinate + Phosphate in the cytosol. 3-dehydroquinate synthase (EC 4.2.3.4), encoded by WP_020562467.1.
- 3-Dehydroquinate → 3-Dehydroshikimate + H2O in the cytosol. 3-dehydroquinate dehydratase, irreversible (EC 4.2.1.10), encoded by WP_020564211.1.
- 3-Dehydroshikimate + H+ + NADPH ⇌ NADP+ + Shikimate in the cytosol. Shikimate dehydrogenase (EC 1.1.1.282), encoded by WP_020562858.1.
- ATP + Shikimate → ADP + H+ + Shikimate 5-phosphate in the cytosol. Shikimate kinase (EC 2.7.1.71), encoded by WP_020562468.1.
- Phosphoenolpyruvate + Shikimate 5-phosphate ⇌ 5-O-(1-Carboxyvinyl)-3-phosphoshikimate + Phosphate in the cytosol. 3-phosphoshikimate 1-carboxyvinyltransferase (EC 2.5.1.19), encoded by WP_020562928.1.
- 5-O-(1-Carboxyvinyl)-3-phosphoshikimate → Chorismate + Phosphate in the cytosol. Chorismate synthase (EC 4.2.3.5), encoded by WP_020562621.1.
- Chorismate + L-Glutamine → Anthranilate + L-Glutamate + H+ + Pyruvate in the cytosol. Anthranilate synthase (EC 4.1.3.27), encoded by WP_026223529.1 or (WP_020565438.1 and WP_020565439.1).
- Anthranilate + 5-Phospho-alpha-D-ribose 1-diphosphate → Diphosphate + N-(5-Phospho-D-ribosyl)anthranilate in the cytosol. Anthranilate phosphoribosyltransferase (EC 2.4.2.18), encoded by WP_020563384.1 or WP_020565440.1.
- N-(5-Phospho-D-ribosyl)anthranilate → 1-(2-Carboxyphenylamino)-1-deoxy-D-ribulose 5-phosphate in the cytosol. Phosphoribosylanthranilate isomerase (irreversible) (EC 5.3.1.24), encoded by WP_020563324.1.
- 1-(2-Carboxyphenylamino)-1-deoxy-D-ribulose 5-phosphate + H+ → C'-(3-Indolyl)-glycerol 3-phosphate + CO2 + H2O in the cytosol. Indole-3-glycerol-phosphate synthase (EC 4.1.1.48), encoded by WP_020565441.1.
- C'-(3-Indolyl)-glycerol 3-phosphate + L-Serine → Glyceraldehyde 3-phosphate + H2O + L-Tryptophan in the cytosol. Tryptophan synthase (indoleglycerol phosphate) (EC 4.2.1.20), encoded by WP_020563325.1 and WP_020563326.1.
- C'-(3-Indolyl)-glycerol 3-phosphate → Glyceraldehyde 3-phosphate + Indole in the cytosol. Tryptophan synthase (indoleglycerol phosphate) (EC 4.2.1.20), encoded by WP_020563326.1.
- Indole + L-Serine → H2O + L-Tryptophan in the cytosol. Tryptophan synthase (indole) (EC 4.2.1.20), encoded by WP_020563325.1.
- 2-Oxoglutarate + L-Phenylalanine ⇌ L-Glutamate + Phenylpyruvate in the cytosol. Phenylalanine transaminase (EC 2.6.1.9), encoded by WP_020561536.1 or WP_020562716.1 or WP_020562930.1 or WP_020563587.1.
- 2-Oxoglutarate + L-Tyrosine ⇌ 3-(4-Hydroxyphenyl)pyruvate + L-Glutamate in the cytosol. Tyrosine transaminase (EC 2.6.1.1, 2.6.1.5, 2.6.1.57), encoded by WP_020561536.1 or WP_020562716.1 or WP_020562930.1.
- Chorismate → Prephenate in the cytosol. Chorismate mutase (EC 5.4.99.5), encoded by WP_020562931.1.
- NAD+ + Prephenate → 3-(4-Hydroxyphenyl)pyruvate + CO2 + NADH in the cytosol. Prephenate dehydrogenase (EC 1.3.1.12), encoded by WP_020562928.1.
- H+ + Prephenate → CO2 + H2O + Phenylpyruvate in the cytosol. Prephenate dehydratase (EC 4.2.1.91), encoded by WP_020562931.1.